UDP-alpha-D-glucuronate biosynthesis in Sulfuracidifex tepidarius

Class: Nucleotide-sugar biosynthesis. Proteins placed by automatic annotation (unreviewed entries).

Sub-pathway: UDP-alpha-D-glucuronate from UDP-alpha-D-glucose
Step 1 of 1: UDP-glucose 6-dehydrogenase (EC 1.1.1.22). Genes: IC006_2201 (A0A510E551)
  UDP-alpha-D-glucose + 2 NAD(+) + H2O = UDP-alpha-D-glucuronate + 2 NADH + 3 H(+) [RHEA:23596]
